Riboflavin biosynthesis in Aspergillus aculeatus ATCC 16872

Class: Cofactor biosynthesis. Proteins placed by automatic annotation (unreviewed entries).

Sub-pathway: 2-hydroxy-3-oxobutyl phosphate from D-ribulose 5-phosphate
Step 1 of 1: 3,4-dihydroxy-2-butanone-4-phosphate synthase (EC 4.1.99.12). Genes: ASPACDRAFT_80179 (A0A1L9WPH6)
  D-ribulose 5-phosphate = (2S)-2-hydroxy-3-oxobutyl phosphate + formate + H(+) [RHEA:18457]

Sub-pathway: riboflavin from 2-hydroxy-3-oxobutyl phosphate and 5-amino-6-(D-ribitylamino)uracil
Step 1 of 2: 6,7-dimethyl-8-ribityllumazine synthase (EC 2.5.1.78). Genes: ASPACDRAFT_46421 (A0A1L9WL57), ASPACDRAFT_60398 (A0A1L9WWR1)
  (2S)-2-hydroxy-3-oxobutyl phosphate + 5-amino-6-(D-ribitylamino)uracil = 6,7-dimethyl-8-(1-D-ribityl)lumazine + phosphate + 2 H2O + H(+) [RHEA:26152]
